Glycosaminoglycan biosynthesis - keratan sulfate - Pelecanus crispus (Dalmatian pelican)
KEGG pathway pcri00533
Organism: Pelecanus crispus (Dalmatian pelican) (Eukaryotes > Animals > Birds > other Neoaves)
Genes are placed on KEGG's reference pathway by orthology. The organism may not use every step.
Class: Metabolism > Glycan biosynthesis and metabolism

Genes
  FUT8 (104034782): alpha-(1,6)-fucosyltransferase [K00717; EC 2.4.1.68]
  B4GALT1 (104025828): LOW QUALITY PROTEIN: beta-1,4-galactosyltransferase 1 [K07966; EC 2.4.1.22, 2.4.1.90, 2.4.1.38, 2.4.1.-]
  B4GALT2 (104037999): beta-1,4-galactosyltransferase 2 [K07967; EC 2.4.1.22, 2.4.1.90, 2.4.1.38, 2.4.1.-]
  B4GALT3 (104027585): beta-1,4-galactosyltransferase 3 [K07968; EC 2.4.1.90, 2.4.1.38, 2.4.1.-]
  B3GNT2 (104030819): UDP-GlcNAc:betaGal beta-1,3-N-acetylglucosaminyltransferase 2 [K00741; EC 2.4.1.149]
  104030410: carbohydrate sulfotransferase 6-like [K09671; EC 2.8.2.-]
  B4GALT4 (104027586): beta-1,4-galactosyltransferase 4 [K07969; EC 2.4.1.90, 2.4.1.275, 2.4.1.-]
  B3GNT7 (104038067): UDP-GlcNAc:betaGal beta-1,3-N-acetylglucosaminyltransferase 7 [K09664; EC 2.4.1.-]
  CHST1 (104028015): carbohydrate sulfotransferase 1 [K01022; EC 2.8.2.21]
  ST3GAL3 (104029583): CMP-N-acetylneuraminate-beta-1,4-galactoside alpha-2,3-sialyltransferase [K00781; EC 2.4.3.6]
  CHST4 (104034503): carbohydrate sulfotransferase 4 [K04746; EC 2.8.2.-]
  ST3GAL1 (104035546): CMP-N-acetylneuraminate-beta-galactosamide- alpha-2,3-sialyltransferase 1 [K00780; EC 2.4.3.2, 2.4.3.4]
  ST3GAL2 (104034393): CMP-N-acetylneuraminate-beta-galactosamide- alpha-2,3-sialyltransferase 2 [K03368; EC 2.4.3.2, 2.4.3.4]
